# Methane metabolism - Malaciobacter halophilus
KEGG pathway ahs00680
Organism: Malaciobacter halophilus (Prokaryotes > Bacteria > Campylobacterota > Malaciobacter)
Projected from a reference pathway through KEGG orthologs, so not all of it need apply to this organism.
Class: Metabolism > Energy metabolism

## Serine biosynthesis, glycerate-3P => serine (module M00020, partly present)
(1) 3-Phospho-D-glycerate => 3-Phosphonooxypyruvate. 3-Phospho-D-glycerate + NAD+ <=> 3-Phosphonooxypyruvate + NADH + H+ (R01513, EC 1.1.1.95). Catalysed by D-3-phosphoglycerate dehydrogenase / 2-oxoglutarate reductase: serA (AHALO_0320).
(2) 3-Phosphonooxypyruvate => O-Phospho-L-serine. Reaction R04173. No gene is listed for this step.
(3) O-Phospho-L-serine => L-Serine. O-Phospho-L-serine + H2O <=> L-Serine + Orthophosphate (R00582, EC 3.1.3.3). Catalysed by phosphoserine phosphatase: serB (AHALO_2411).

## Formaldehyde assimilation, xylulose monophosphate pathway (module M00344, partly present)
(1) Formaldehyde => Glycerone. Reaction R01440. No gene is listed for this step.
(2) Glycerone => Glycerone phosphate. Reaction R01011. No gene is listed for this step.
(3) Glycerone phosphate <=> D-Fructose 1,6-bisphosphate. D-Fructose 1,6-bisphosphate <=> Glycerone phosphate + D-Glyceraldehyde 3-phosphate (R01068, EC 4.1.2.13). Catalysed by fructose-bisphosphate aldolase, class II: fbaA (AHALO_0440).
(4) D-Fructose 1,6-bisphosphate => D-Fructose 6-phosphate. D-Fructose 1,6-bisphosphate + H2O <=> D-Fructose 6-phosphate + Orthophosphate (R00762, EC 3.1.3.11). Catalysed by fructose-1,6-bisphosphatase I: fbp (AHALO_1378).

## Further reactions
  Glycine => L-Serine. 5,10-Methylenetetrahydrofolate + Glycine + H2O <=> Tetrahydrofolate + L-Serine (R00945, EC 2.1.2.1). Catalysed by glycine hydroxymethyltransferase: glyA2 (AHALO_0037), glyA1 (AHALO_0791).
  2-Phospho-D-glycerate <=> Phosphoenolpyruvate. 2-Phospho-D-glycerate <=> Phosphoenolpyruvate + H2O (R00658, EC 4.2.1.11). Catalysed by enolase 1/2/3: eno (AHALO_2574).
  Oxaloacetate => (S)-Malate. (S)-Malate + NAD+ <=> Oxaloacetate + NADH + H+ (R00342, EC 1.1.1.37). Catalysed by malate dehydrogenase: mdh (AHALO_1738).
  Coenzyme M 7-mercaptoheptanoylthreonine-phosphate heterodisulfide => Coenzyme B + Coenzyme M. Coenzyme B + Coenzyme M + 2 Reduced ferredoxin + 2 CO2 + 2 H+ <=> Coenzyme M 7-mercaptoheptanoylthreonine-phosphate heterodisulfide + 2 Oxidized ferredoxin + 2 Formate (R11944, EC 1.8.98.6). Catalysed by formate dehydrogenase (coenzyme F420) alpha subunit: fdhH (AHALO_1025).
  Acetate <=> Acetyl phosphate. ATP + Acetate <=> ADP + Acetyl phosphate (R00315, EC 2.7.2.1). Catalysed by acetate kinase: ackA1 (AHALO_0563), ackA2 (AHALO_0565).
  Acetyl phosphate <=> Acetyl-CoA. Acetyl-CoA + Orthophosphate <=> CoA + Acetyl phosphate (R00230, EC 2.3.1.8). Catalysed by phosphate acetyltransferase: pta (AHALO_0564).
  Acetate <=> Acetyl-CoA. ATP + Acetate + CoA <=> AMP + Diphosphate + Acetyl-CoA (R00235, EC 6.2.1.1). Catalysed by acetyl-CoA synthetase: AHALO_1281.
  (2R)-3-Sulfolactate => 3-Sulfopyruvate. (2R)-3-Sulfolactate + NAD+ <=> 3-Sulfopyruvate + NADH + H+ (R07136, EC 1.1.1.37). Catalysed by malate dehydrogenase: mdh.
  L-Serine => 5,10-Methylenetetrahydromethanopterin. L-Serine + 5,6,7,8-Tetrahydromethanopterin <=> 5,10-Methylenetetrahydromethanopterin + Glycine + H2O (R09099, EC 2.1.2.1). Catalysed by glycine hydroxymethyltransferase: glyA2, glyA1.
  2-Phospho-D-glycerate <=> 3-Phospho-D-glycerate (R01518, EC 5.4.2.12). Catalysed by 2,3-bisphosphoglycerate-independent phosphoglycerate mutase: pgm (AHALO_2230).
  Formate => CO2. Formate + NAD+ <=> H+ + CO2 + NADH (R00519, EC 1.17.1.9). Catalysed by formate dehydrogenase major subunit: fdhF (AHALO_0997), fdhA (AHALO_1002); formate dehydrogenase iron-sulfur subunit: fdhGI (AHALO_0998), fdhGII (AHALO_1003); formate dehydrogenase subunit gamma: AHALO_0175, fdhC1 (AHALO_0999), fdhC2 (AHALO_1004).
  Formate => CO2. Formate + Coenzyme F420 <=> CO2 + Reduced coenzyme F420 (R10797, EC 1.17.98.3). Catalysed by formate dehydrogenase (coenzyme F420) alpha subunit: fdhH.
  Trimethylamine N-oxide => Trimethylamine. Trimethylamine + 2 Ferricytochrome c + H2O <=> Trimethylamine N-oxide + 2 Ferrocytochrome c + 2 H+ (R02560, EC 1.7.2.3). Catalysed by trimethylamine-N-oxide reductase (cytochrome c): AHALO_0087, AHALO_1844, AHALO_2199.
